One subsystem of Gut microbiome atlas model msp_1387, a genome-scale metabolic model of unclassified Desulfovibrio (metagenomic species pangenome msp_1387): 7 reactions.
The model file names no subsystems; reactions are grouped by the subsystem or pathway that their identifiers have in BiGG, VMH, KEGG or MetaCyc, so a group may be only a fragment of its pathway.

1. 4-Hydroxy-4-carboxymethyl-2-oxoglutarate pyruvate-lyase, EC 4.1.3.17
   4-Carboxy-4-hydroxy-2-oxoadipate → Pyruvate + Oxaloacetate  (cytosol)

2. 4-Hydroxy-4-methyl-2-oxoglutarate pyruvate-lyase, EC 4.1.3.17
   2 Pyruvate → Parapyruvate  (cytosol)

3. 4-hydroxybenzoate,NADPH:oxygen oxidoreductase (1-hydroxylating,, EC 1.14.13.64
   NADPH + O2 + 2 H+ + 4-Hydroxybenzoate → H2O + NADP + CO2 + Quinol  (cytosol)

4. 2-hydroxymuconic semi-aldehyde, EC 3.7.1.9
   H2O + 2-Hydroxymuconic semialdehyde → Formate + H+ + Oxopent-4-enoate  (cytosol)

5. Glutaconyl-1-CoA carboxy-lyase, EC 4.1.1.70
   H+ + Glutaconyl-1-CoA → CO2 + Crotonyl-CoA  (cytosol)

6. 4-Carboxymuconolactone carboxy-lyase, EC 4.1.1.44
   H+ + 4-Carboxymuconolactone ⇌ CO2 + 3-oxoadipate-enol-lactone  (cytosol)

7. 4-Carboxymethylbut-3-en-4-olide enol-lactonohydrolase, EC 3.1.1.24
   H2O + 3-oxoadipate-enol-lactone → H+ + 3-Oxoadipate  (cytosol)

Subsystem: Benzoate degradation